Riboflavin biosynthesis in Tepidiforma thermophila

Class: Cofactor biosynthesis. Proteins placed by automatic annotation (unreviewed entries).

Sub-pathway: 2-hydroxy-3-oxobutyl phosphate from D-ribulose 5-phosphate
Step 1 of 1: 3,4-dihydroxy-2-butanone-4-phosphate synthase (EC 4.1.99.12); GTP cyclohydrolase II (EC 3.5.4.25). Genes: ribBA (A9A59_2448, A0A2A9HJ32)
  D-ribulose 5-phosphate = (2S)-2-hydroxy-3-oxobutyl phosphate + formate + H(+) [RHEA:18457]
  GTP + 4 H2O = 2,5-diamino-6-hydroxy-4-(5-phosphoribosylamino)-pyrimidine + formate + 2 phosphate + 3 H(+) [RHEA:23704]

Sub-pathway: 5-amino-6-(D-ribitylamino)uracil from GTP
Step 2 of 4: diaminohydroxyphosphoribosylaminopyrimidine deaminase (EC 3.5.4.26); 5-amino-6-(5-phosphoribosylamino)uracil reductase (EC 1.1.1.193). Genes: A9A59_2555 (A0A2A9HGX8)
  2,5-diamino-6-hydroxy-4-(5-phosphoribosylamino)-pyrimidine + H2O + H(+) = 5-amino-6-(5-phospho-D-ribosylamino)uracil + NH4(+) [RHEA:21868]
  5-amino-6-(5-phospho-D-ribitylamino)uracil + NADP(+) = 5-amino-6-(5-phospho-D-ribosylamino)uracil + NADPH + H(+) [RHEA:17845]

Sub-pathway: riboflavin from 2-hydroxy-3-oxobutyl phosphate and 5-amino-6-(D-ribitylamino)uracil
Step 1 of 2: 6,7-dimethyl-8-ribityllumazine synthase (EC 2.5.1.78). Genes: ribH (A9A59_2449, A0A2A9HIH0)
  (2S)-2-hydroxy-3-oxobutyl phosphate + 5-amino-6-(D-ribitylamino)uracil = 6,7-dimethyl-8-(1-D-ribityl)lumazine + phosphate + 2 H2O + H(+) [RHEA:26152]
